Methane metabolism - Lutaonella thermophila JCM 15069
KEGG pathway ltp00680
Organism: Lutaonella thermophila JCM 15069
Genes are placed on KEGG's reference pathway by orthology. The organism may not use every step.
Only part of this genome's gene assignments is listed here.
Class: Metabolism > Energy metabolism

Methane is metabolized principally by methanotrophs and methanogens in the global carbon cycle. Methanotrophs consume methane as the only source of carbon, while methanogens produce methane as a metabolic byproduct. Methylotrophs, which are microorganisms that can obtain energy for growth by oxidizing one-carbon compounds, such as methanol and methane, are situated between methanotrophs and methanogens. Methanogens can obtain energy for growth by converting a limited number of substrates to methane under anaerobic conditions. Three types of methanogenic pathways are known: CO2 to methane, methanol to methane, and acetate to methane. Methanogens use 2-mercaptoethanesulfonate (CoM; coenzyme M) as the terminal methyl carrier in methanogenesis and have four enzymes for CoM biosynthesis. Coenzyme B-Coenzyme M heterodisulfide reductase (Hdr), requiring for the final reaction steps of methanogenic pathway, is divided into two types: cytoplasmic HdrABC in most methanogens and membrane-bound HdrED in Methanosarcina species. In methanotrophs and methyltrophs methane is oxidized to form formaldehyde, which is at the diverging point for further oxidation to CO2 for energy source and assimilation for biosynthesis. There are three pathways that convert formaldehyde to C2 or C3 compounds: serine pathway, ribulose monophosphate pathway, and xylulose monophosphate pathway. The first two pathways are found in prokaryotes and the third is found in yeast. As a special case of methylotrophs, various amines can be used as carbon sources in trimethylamine metabolism.

Reactions
Acetate <=> Acetyl-CoA. ATP + Acetate + CoA <=> AMP + Diphosphate + Acetyl-CoA (R00235, EC 6.2.1.1). Catalysed by acetyl-CoA synthetase: acs (JCM15069_14640).
